Organism: Cellulomonas rhizosphaerae. Proteins placed by automatic annotation (unreviewed entries).

Sub-pathway: 2-hydroxy-3-oxobutyl phosphate from D-ribulose 5-phosphate
Step 1 of 1: 3,4-dihydroxy-2-butanone-4-phosphate synthase (EC 4.1.99.12); GTP cyclohydrolase II (EC 3.5.4.25). Genes: ribB (D1825_12215, A0A413RK47)
  D-ribulose 5-phosphate = (2S)-2-hydroxy-3-oxobutyl phosphate + formate + H(+) [RHEA:18457]
  GTP + 4 H2O = 2,5-diamino-6-hydroxy-4-(5-phosphoribosylamino)-pyrimidine + formate + 2 phosphate + 3 H(+) [RHEA:23704]

Sub-pathway: 5-amino-6-(D-ribitylamino)uracil from GTP
Step 2 of 4: diaminohydroxyphosphoribosylaminopyrimidine deaminase (EC 3.5.4.26); 5-amino-6-(5-phosphoribosylamino)uracil reductase (EC 1.1.1.193). Genes: ribD (D1825_12205, A0A413RK41)
  2,5-diamino-6-hydroxy-4-(5-phosphoribosylamino)-pyrimidine + H2O + H(+) = 5-amino-6-(5-phospho-D-ribosylamino)uracil + NH4(+) [RHEA:21868]
  5-amino-6-(5-phospho-D-ribitylamino)uracil + NADP(+) = 5-amino-6-(5-phospho-D-ribosylamino)uracil + NADPH + H(+) [RHEA:17845]

Sub-pathway: riboflavin from 2-hydroxy-3-oxobutyl phosphate and 5-amino-6-(D-ribitylamino)uracil
Step 1 of 2: 6,7-dimethyl-8-ribityllumazine synthase (EC 2.5.1.78). Genes: ribH (D1825_12220, A0A413RK71)
  (2S)-2-hydroxy-3-oxobutyl phosphate + 5-amino-6-(D-ribitylamino)uracil = 6,7-dimethyl-8-(1-D-ribityl)lumazine + phosphate + 2 H2O + H(+) [RHEA:26152]

Pathway: riboflavin biosynthesis (cofactor biosynthesis) in Cellulomonas rhizosphaerae.
